Pathway: Styrene degradation - Bradyrhizobium ontarionense
KEGG pathway boy00643
Organism: Bradyrhizobium ontarionense (Prokaryotes > Bacteria > Alphaproteobacteria > Bradyrhizobium)
Genes are placed on KEGG's reference pathway by orthology. The organism may not use every step.
Only part of this genome's gene assignments is listed here.
Class: Metabolism > Xenobiotics biodegradation and metabolism

[Reactions]
  Homogentisate => 4-Maleylacetoacetate. Homogentisate + Oxygen <=> 4-Maleylacetoacetate (R02519, EC 1.13.11.5). Catalysed by homogentisate 1,2-dioxygenase: hmgA (LQG66_20795).
  4-Maleylacetoacetate <=> 4-Fumarylacetoacetate (R03181, EC 5.2.1.2). Catalysed by maleylacetoacetate isomerase: maiA (LQG66_16495), maiA (LQG66_24850).
  4-Fumarylacetoacetate => Fumarate + Acetoacetate. Acetoacetate + Fumarate <=> 4-Fumarylacetoacetate + H2O (R01364, EC 3.7.1.2). Catalysed by fumarylacetoacetase: fahA (LQG66_20790).
  Acrylonitrile => Acrylamide. Acrylamide <=> Acrylonitrile + H2O (R05379, EC 4.2.1.84). Catalysed by nitrile hydratase subunit alpha: nthA (LQG66_05415); nitrile hydratase subunit beta: nthB (LQG66_05420).
  Acrylamide => Acrylic acid. Acrylic acid + Ammonia <=> Acrylamide + H2O (R05551, EC 3.5.1.4). Catalysed by amidase: LQG66_02680, LQG66_20415.
  3-Vinylcatechol => 2-Hydroxy-6-oxoocta-2,4,7-trienoate. 3-Vinylcatechol + Oxygen <=> 2-Hydroxy-6-oxoocta-2,4,7-trienoate (R05404, EC 1.13.11.2). Catalysed by catechol 2,3-dioxygenase: LQG66_03450.
  Phenylacetonitrile => 2-Phenylacetamide. Phenylacetonitrile + H2O <=> 2-Phenylacetamide (R07854, EC 4.2.1.84). Catalysed by nitrile hydratase subunit alpha: nthA; nitrile hydratase subunit beta: nthB.
  2-Phenylacetamide => Phenylacetic acid. 2-Phenylacetamide + H2O <=> Phenylacetic acid + Ammonia (R02540, EC 3.5.1.4). Catalysed by amidase: LQG66_02680, LQG66_20415.
